Protein homeostasis > ubiquitin-proteasome system > membrane-associated protein degradation > CDC48-NPL4-UFD1 chaperone complex > component NPL4
Marchantia polymorpha, MapMan bin assignment (MapMan store resource 538)

Identifier: 19.2.4.1.3
Parent bin: Protein homeostasis > ubiquitin-proteasome system > membrane-associated protein degradation > CDC48-NPL4-UFD1 chaperone complex

Genes assigned to this bin (1):
- mapoly0023s0134
